EMBL GEMs Chromobacterium haemolyticum DSM 19808: Glycerophospholipid metabolism (part 1 of 2)
Organism: Chromobacterium haemolyticum DSM 19808
175 reactions and 24 genes.
The model file names no subsystems; reactions are grouped by the subsystem or pathway that their identifiers have in BiGG, VMH, KEGG or MetaCyc, so a group may be only a fragment of its pathway.

reaction | equation | compartment | EC | gene rule | PMID
2AGPEAT140: 2-acyl-glycerophospho-ethanolamine acyltransferase (n-C14:0) | 2-Acyl-sn-glycero-3-phosphoethanolamine (n-C14:0) + ATP + Tetradecanoate (n-C14:0) => AMP + Phosphatidylethanolamine (ditetradecanoyl, n-C14:0) + Diphosphate | cytosol | - | GYH29_RS17610 or WP_043638646.1 | -
2AGPEAT161: 2-acyl-glycerophospho-ethanolamine acyltransferase (n-C16:1) | 2-Acyl-sn-glycero-3-phosphoethanolamine (n-C16:1) + ATP + Hexadecenoate (n-C16:1) => AMP + Phosphatidylethanolamine (dihexadec-9enoyl, n-C16:1) + Diphosphate | cytosol | - | GYH29_RS17610 or WP_043638646.1 | -
2AGPEAT181: 2-acyl-glycerophospho-ethanolamine acyltransferase (n-C18:1) | 2-Acyl-sn-glycero-3-phosphoethanolamine (n-C18:1) + ATP + Octadecenoate (n-C18:1) => AMP + Phosphatidylethanolamine (dioctadec-11-enoyl, n-C18:1) + Diphosphate | cytosol | - | GYH29_RS17610 or WP_043638646.1 | -
2AGPGAT140: 2-acyl-glycerophospho-glycerol acyltransferase (n-C14:0) | 2-Acyl-sn-glycero-3-phosphoglycerol (n-C14:0) + ATP + Tetradecanoate (n-C14:0) => AMP + Phosphatidylglycerol (ditetradecanoyl, n-C14:0) + Diphosphate | cytosol | - | GYH29_RS17610 or WP_043638646.1 | -
2AGPGAT161: 2-acyl-glycerophospho-glycerol acyltransferase (n-C16:1) | 2-Acyl-sn-glycero-3-phosphoglycerol (n-C16:1) + ATP + Hexadecenoate (n-C16:1) => AMP + Phosphatidylglycerol (dihexadec-9-enoyl, n-C16:1) + Diphosphate | cytosol | - | GYH29_RS17610 or WP_043638646.1 | -
2AGPGAT181: 2-acyl-glycerophospho-glycerol acyltransferase (n-C18:1) | 2-Acyl-sn-glycero-3-phosphoglycerol (n-C18:1) + ATP + Octadecenoate (n-C18:1) => AMP + Phosphatidylglycerol (dioctadec-11-enoyl, n-C18:1) + Diphosphate | cytosol | - | GYH29_RS17610 or WP_043638646.1 | -
ACPPAT120: Acyl-(acyl carrier protein):phosphate acyltransferase (C12:0) | Dodecanoyl-ACP (n-C12:0ACP) + H+ + Phosphate => Acyl carrier protein + Dodecanoly-phosphate (n-C12:0) | cytosol | - | WP_043635858.1 or (acpP and WP_043635858.1) | -
APG3PAT120: Acyl-phosphate:glycerol-3-phosphate acyltransferase (C12:0) | Dodecanoly-phosphate (n-C12:0) + Glycerol 3-phosphate => 1-dodecanoyl-sn-glycerol 3-phosphate + H+ + Phosphate | cytosol | - | plsY | -
AGPAT120: 1-tetradecanoyl-sn-glycerol 3-phosphate O-acyltransferase (n-C12:0) | 1-dodecanoyl-sn-glycerol 3-phosphate + Dodecanoyl-ACP (n-C12:0ACP) => Acyl carrier protein + 1,2-didodecanoyl-sn-glycerol 3-phosphate | cytosol | 2.3.1.51 | GYH29_RS17610 | -
DASYN120: CDP-diacylglycerol synthetase (n-C12:0) | CTP + H+ + 1,2-didodecanoyl-sn-glycerol 3-phosphate => CDP-1,2-didodecanoylglycerol + Diphosphate | cytosol | 2.7.7.41 | WP_043591041.1 or WP_043639929.1 | -
CDAPPA120: CDP-Diacylglycerol pyrophostatase (n-C12:0) | CDP-1,2-didodecanoylglycerol + H2O => CMP + 2 H+ + 1,2-didodecanoyl-sn-glycerol 3-phosphate | cytosol | 3.6.1.26 | WP_043634993.1 | -
PAPA120: Phosphatidate phosphatase (n-C12:0) | H2O + 1,2-didodecanoyl-sn-glycerol 3-phosphate => 1,2-Diacyl-sn-glycerol (didodecanoyl, n-C12:0) + Phosphate | cytosol | - | WP_052370572.1 | -
DAGK120: Diacylglycerol kinase (n-C12:0) | 1,2-Diacyl-sn-glycerol (didodecanoyl, n-C12:0) + ATP => ADP + H+ + 1,2-didodecanoyl-sn-glycerol 3-phosphate | cytosol | - | WP_043635597.1 | -
PGSA120: Phosphatidylglycerol synthase (n-C12:0) | CDP-1,2-didodecanoylglycerol + Glycerol 3-phosphate => CMP + H+ + Phosphatidylglycerophosphate (didodecanoyl, n-C12:0) | cytosol | 2.7.8.5 | pgsA | -
PGPP120: Phosphatidylglycerol phosphate phosphatase (n-C14:0) | H2O + Phosphatidylglycerophosphate (didodecanoyl, n-C12:0) => Phosphatidylglycerol (didodecanoyl, n-C12:0) + Phosphate | cytosol | 3.1.3.27 | GYH29_RS12065 or WP_052370572.1 | -
PSSA120: Phosphatidylserine syntase (n-C12:0) | CDP-1,2-didodecanoylglycerol + L-Serine => CMP + H+ + Phosphatidylserine (didodecanoyl, n-C12:0) | cytosol | 2.7.8.8 | WP_043637518.1 | -
PSD120: Phosphatidylserine decarboxylase (n-C12:0) | H+ + Phosphatidylserine (didodecanoyl, n-C12:0) => CO2 + Phosphatidylethanolamine (didodecanoyl, n-C12:0) | cytosol | 4.1.1.65 | WP_043636836.1 | -
ACPPAT140: Acyl-(acyl carrier protein):phosphate acyltransferase (C14:0) | H+ + Myristoyl-ACP (n-C14:0ACP) + Phosphate => Acyl carrier protein + Tetradecanoyl-phosphate (n-C14:0) | cytosol | - | WP_043635858.1 or (acpP and WP_043635858.1) | -
APG3PAT140: Acyl-phosphate:glycerol-3-phosphate acyltransferase (C14:0) | Glycerol 3-phosphate + Tetradecanoyl-phosphate (n-C14:0) => 1-tetradecanoyl-sn-glycerol 3-phosphate + H+ + Phosphate | cytosol | - | plsY | -
AGPAT140: 1-tetradecanoyl-sn-glycerol 3-phosphate O-acyltransferase (n-C14:0) | 1-tetradecanoyl-sn-glycerol 3-phosphate + Myristoyl-ACP (n-C14:0ACP) => Acyl carrier protein + 1,2-ditetradecanoyl-sn-glycerol 3-phosphate | cytosol | 2.3.1.51 | GYH29_RS17610 | -
DASYN140: CDP-diacylglycerol synthetase (n-C14:0) | CTP + H+ + 1,2-ditetradecanoyl-sn-glycerol 3-phosphate => CDP-1,2-ditetradecanoylglycerol + Diphosphate | cytosol | 2.7.7.41 | WP_043591041.1 | -
CDAPPA140: CDP-Diacylglycerol pyrophostatase (n-C14:0) | CDP-1,2-ditetradecanoylglycerol + H2O => CMP + 2 H+ + 1,2-ditetradecanoyl-sn-glycerol 3-phosphate | cytosol | 3.6.1.26 | WP_043634993.1 | -
PAPA140: Phosphatidate phosphatase (n-C14:0) | H2O + 1,2-ditetradecanoyl-sn-glycerol 3-phosphate => 1,2-Diacyl-sn-glycerol (ditetradecanoyl, n-C14:0) + Phosphate | cytosol | - | WP_052370572.1 | -
DAGK140: Diacylglycerol kinase (n-C14:0) | 1,2-Diacyl-sn-glycerol (ditetradecanoyl, n-C14:0) + ATP => ADP + H+ + 1,2-ditetradecanoyl-sn-glycerol 3-phosphate | cytosol | - | WP_043635597.1 | -
PGSA140: Phosphatidylglycerol synthase (n-C14:0) | CDP-1,2-ditetradecanoylglycerol + Glycerol 3-phosphate => CMP + H+ + Phosphatidylglycerophosphate (ditetradecanoyl, n-C14:0) | cytosol | - | pgsA | -
PGPP140: Phosphatidylglycerol phosphate phosphatase (n-C14:0) | H2O + Phosphatidylglycerophosphate (ditetradecanoyl, n-C14:0) => Phosphatidylglycerol (ditetradecanoyl, n-C14:0) + Phosphate | cytosol | - | WP_052370572.1 | -
PSSA140: Phosphatidylserine syntase (n-C14:0) | CDP-1,2-ditetradecanoylglycerol + L-Serine => CMP + H+ + Phosphatidylserine (ditetradecanoyl, n-C14:0) | cytosol | - | WP_043637518.1 | -
PSD140: Phosphatidylserine decarboxylase (n-C14:0) | H+ + Phosphatidylserine (ditetradecanoyl, n-C14:0) => CO2 + Phosphatidylethanolamine (ditetradecanoyl, n-C14:0) | cytosol | - | WP_043636836.1 | -
ACPPAT141: Acyl-(acyl carrier protein):phosphate acyltransferase (C14:1) | H+ + Phosphate + Cis-tetradec-7-enoyl-[acyl-carrier protein] (n-C14:1) => Acyl carrier protein + Tetradecanoyl-phosphate (n-C14:1) | cytosol | - | WP_043635858.1 or (acpP and WP_043635858.1) | -
APG3PAT141: Acyl-phosphate:glycerol-3-phosphate acyltransferase (C14:1) | Glycerol 3-phosphate + Tetradecanoyl-phosphate (n-C14:1) => 1-tetradec-7-enoyl-sn-glycerol 3-phosphate + H+ + Phosphate | cytosol | - | plsY | -
AGPAT141: 1-tetradec-7-enoyl-sn-glycerol 3-phosphate O-acyltransferase (n-C14:1) | 1-tetradec-7-enoyl-sn-glycerol 3-phosphate + Cis-tetradec-7-enoyl-[acyl-carrier protein] (n-C14:1) => Acyl carrier protein + 1,2-ditetradec-7-enoyl-sn-glycerol 3-phosphate | cytosol | 2.3.1.51 | GYH29_RS17610 | -
DASYN141: CDP-diacylglycerol synthetase (n-C14:1) | CTP + H+ + 1,2-ditetradec-7-enoyl-sn-glycerol 3-phosphate => CDP-1,2-ditetradec-7-enoylglycerol + Diphosphate | cytosol | 2.7.7.41 | WP_043591041.1 | -
CDAPPA141: CDP-Diacylglycerol pyrophostatase (n-C14:1) | CDP-1,2-ditetradec-7-enoylglycerol + H2O => CMP + 2 H+ + 1,2-ditetradec-7-enoyl-sn-glycerol 3-phosphate | cytosol | 3.6.1.26 | WP_043634993.1 | -
PAPA141: Phosphatidate phosphatase (n-C14:1) | H2O + 1,2-ditetradec-7-enoyl-sn-glycerol 3-phosphate => 1,2-Diacyl-sn-glycerol (ditetradec-7-enoyl, n-C14:1) + Phosphate | cytosol | - | WP_052370572.1 | -
DAGK141: Diacylglycerol kinase (n-C14:1) | 1,2-Diacyl-sn-glycerol (ditetradec-7-enoyl, n-C14:1) + ATP => ADP + H+ + 1,2-ditetradec-7-enoyl-sn-glycerol 3-phosphate | cytosol | - | WP_043635597.1 | -
PGSA141: Phosphatidylglycerol synthase (n-C14:1) | CDP-1,2-ditetradec-7-enoylglycerol + Glycerol 3-phosphate => CMP + H+ + Phosphatidylglycerophosphate (ditetradec-7-enoyl, n-C14:1) | cytosol | - | pgsA | -
PGPP141: Phosphatidylglycerol phosphate phosphatase (n-C14:1) | H2O + Phosphatidylglycerophosphate (ditetradec-7-enoyl, n-C14:1) => Phosphatidylglycerol (ditetradec-7-enoyl, n-C14:1) + Phosphate | cytosol | - | WP_052370572.1 | -
PSSA141: Phosphatidylserine syntase (n-C14:1) | CDP-1,2-ditetradec-7-enoylglycerol + L-Serine => CMP + H+ + Phosphatidylserine (ditetradec-7-enoyl, n-C14:1) | cytosol | - | WP_043637518.1 | -
PSD141: Phosphatidylserine decarboxylase (n-C14:1) | H+ + Phosphatidylserine (ditetradec-7-enoyl, n-C14:1) => CO2 + Phosphatidylethanolamine (ditetradec-7-enoyl, n-C14:1) | cytosol | - | WP_043636836.1 | -
ACPPAT160: Acyl-(acyl carrier protein):phosphate acyltransferase (C16:0) | H+ + Palmitoyl-ACP (n-C16:0ACP) + Phosphate => Acyl carrier protein + Hexadecanoyl-phosphate (n-C16:0) | cytosol | - | WP_043635858.1 or (acpP and WP_043635858.1) | -
APG3PAT160: Acyl-phosphate:glycerol-3-phosphate acyltransferase (C16:0) | Glycerol 3-phosphate + Hexadecanoyl-phosphate (n-C16:0) => 1-hexadecanoyl-sn-glycerol 3-phosphate + H+ + Phosphate | cytosol | - | plsY | -
AGPAT160: 1-hexadecanoyl-sn-glycerol 3-phosphate O-acyltransferase (n-C16:0) | 1-hexadecanoyl-sn-glycerol 3-phosphate + Palmitoyl-ACP (n-C16:0ACP) => Acyl carrier protein + 1,2-dihexadecanoyl-sn-glycerol 3-phosphate | cytosol | 2.3.1.51 | GYH29_RS17610 or WP_043632449.1 | -
DASYN160: CDP-diacylglycerol synthetase (n-C16:0) | CTP + H+ + 1,2-dihexadecanoyl-sn-glycerol 3-phosphate => CDP-1,2-dihexadecanoylglycerol + Diphosphate | cytosol | 2.7.7.41 | WP_043591041.1 or WP_043639929.1 | -
CDAPPA160: CDP-Diacylglycerol pyrophostatase (n-C16:0) | CDP-1,2-dihexadecanoylglycerol + H2O => CMP + 2 H+ + 1,2-dihexadecanoyl-sn-glycerol 3-phosphate | cytosol | 3.6.1.26 | WP_043634993.1 | -
PAPA160: Phosphatidate phosphatase (n-C16:0) | H2O + 1,2-dihexadecanoyl-sn-glycerol 3-phosphate => 1,2-Diacyl-sn-glycerol (dihexadecanoyl, n-C16:0) + Phosphate | cytosol | 3.1.3.4 | WP_043634576.1 or WP_052370572.1 | -
DAGK160: Diacylglycerol kinase (n-C16:0) | 1,2-Diacyl-sn-glycerol (dihexadecanoyl, n-C16:0) + ATP => ADP + H+ + 1,2-dihexadecanoyl-sn-glycerol 3-phosphate | cytosol | 2.7.1.107 | WP_043635597.1 | -
CDPPT160 | CDP-1,2-dihexadecanoylglycerol + Myo-Inositol => CMP + H+ + Phosphatidyl 1D myo inositol | cytosol | - | - | -
PGSA160: Phosphatidylglycerol synthase (n-C16:0) | CDP-1,2-dihexadecanoylglycerol + Glycerol 3-phosphate => CMP + H+ + Phosphatidylglycerophosphate (dihexadecanoyl, n-C16:0) | cytosol | 2.7.8.5 | pgsA | -
PGPP160: Phosphatidylglycerol phosphate phosphatase (n-C16:0) | H2O + Phosphatidylglycerophosphate (dihexadecanoyl, n-C16:0) => Phosphatidylglycerol (dihexadecanoyl, n-C16:0) + Phosphate | cytosol | 3.1.3.27 | GYH29_RS12065 or WP_052370572.1 | -
PSSA160: Phosphatidylserine syntase (n-C16:0) | CDP-1,2-dihexadecanoylglycerol + L-Serine => CMP + H+ + Phosphatidylserine (dihexadecanoyl, n-C16:0) | cytosol | 2.7.8.8 | WP_043637518.1 | -
PSD160: Phosphatidylserine decarboxylase (n-C16:0) | H+ + Phosphatidylserine (dihexadecanoyl, n-C16:0) => CO2 + Phosphatidylethanolamine (dihexadecanoyl, n-C16:0) | cytosol | 4.1.1.65 | WP_043636836.1 | -
ACPPAT161: Acyl-(acyl carrier protein):phosphate acyltransferase (C16:1) | H+ + Cis-hexadec-9-enoyl-[acyl-carrier protein] (n-C16:1) + Phosphate => Acyl carrier protein + Hexadecanoyl-phosphate (n-C16:1) | cytosol | - | WP_043635858.1 or (acpP and WP_043635858.1) | -
APG3PAT161: Acyl-phosphate:glycerol-3-phosphate acyltransferase (C16:1) | Glycerol 3-phosphate + Hexadecanoyl-phosphate (n-C16:1) => 1-hexadec-9-enoyl-sn-glycerol 3-phosphate + H+ + Phosphate | cytosol | - | plsY | -
AGPAT161: 1-hexadec-7-enoyl-sn-glycerol 3-phosphate O-acyltransferase (n-C16:1) | 1-hexadec-9-enoyl-sn-glycerol 3-phosphate + Cis-hexadec-9-enoyl-[acyl-carrier protein] (n-C16:1) => Acyl carrier protein + 1,2-dihexadec-9-enoyl-sn-glycerol 3-phosphate | cytosol | 2.3.1.51 | GYH29_RS17610 | -
DASYN161: CDP-diacylglycerol synthetase (n-C16:1) | CTP + H+ + 1,2-dihexadec-9-enoyl-sn-glycerol 3-phosphate => CDP-1,2-dihexadec-9-enoylglycerol + Diphosphate | cytosol | 2.7.7.41 | WP_043591041.1 or WP_043639929.1 | -
CDAPPA161: CDP-Diacylglycerol pyrophostatase (n-C16:1) | CDP-1,2-dihexadec-9-enoylglycerol + H2O => CMP + 2 H+ + 1,2-dihexadec-9-enoyl-sn-glycerol 3-phosphate | cytosol | 3.6.1.26 | WP_043634993.1 | -
PAPA161: Phosphatidate phosphatase (n-C16:1) | H2O + 1,2-dihexadec-9-enoyl-sn-glycerol 3-phosphate => 1,2-Diacyl-sn-glycerol (dihexadec-9-enoyl, n-C16:1) + Phosphate | cytosol | - | WP_052370572.1 | -
DAGK161: Diacylglycerol kinase (n-C16:1) | 1,2-Diacyl-sn-glycerol (dihexadec-9-enoyl, n-C16:1) + ATP => ADP + H+ + 1,2-dihexadec-9-enoyl-sn-glycerol 3-phosphate | cytosol | - | WP_043635597.1 | -
PGSA161: Phosphatidylglycerol synthase (n-C16:1) | CDP-1,2-dihexadec-9-enoylglycerol + Glycerol 3-phosphate => CMP + H+ + Phosphatidylglycerophosphate (dihexadec-9-enoyl, n-C16:1) | cytosol | 2.7.8.5 | pgsA | -
PGPP161: Phosphatidylglycerol phosphate phosphatase (n-C16:1) | H2O + Phosphatidylglycerophosphate (dihexadec-9-enoyl, n-C16:1) => Phosphatidylglycerol (dihexadec-9-enoyl, n-C16:1) + Phosphate | cytosol | 3.1.3.27 | GYH29_RS12065 or WP_052370572.1 | -
PSSA161: Phosphatidylserine syntase (n-C16:1) | CDP-1,2-dihexadec-9-enoylglycerol + L-Serine => CMP + H+ + Phosphatidylserine (dihexadec-9-enoyl, n-C16:1) | cytosol | 2.7.8.8 | WP_043637518.1 | -
PSD161: Phosphatidylserine decarboxylase (n-C16:1) | H+ + Phosphatidylserine (dihexadec-9-enoyl, n-C16:1) => CO2 + Phosphatidylethanolamine (dihexadec-9enoyl, n-C16:1) | cytosol | 4.1.1.65 | WP_043636836.1 | -
ACPPAT180: Acyl-(acyl carrier protein):phosphate acyltransferase (C18:0) | H+ + Octadecanoyl-ACP (n-C18:0ACP) + Phosphate => Acyl carrier protein + Octadecanoyl-phosphate (n-C18:0) | cytosol | - | WP_043635858.1 or (acpP and WP_043635858.1) | -
APG3PAT180: Acyl-phosphate:glycerol-3-phosphate acyltransferase (C18:0) | Glycerol 3-phosphate + Octadecanoyl-phosphate (n-C18:0) => 1-octadecanoyl-sn-glycerol 3-phosphate + H+ + Phosphate | cytosol | - | plsY | -
AGPAT180: 1-octadecanoyl-sn-glycerol 3-phosphate O-acyltransferase (n-C18:0) | 1-octadecanoyl-sn-glycerol 3-phosphate + Octadecanoyl-ACP (n-C18:0ACP) => Acyl carrier protein + 1,2-dioctadecanoyl-sn-glycerol 3-phosphate | cytosol | 2.3.1.51 | GYH29_RS17610 | -
DASYN180: CDP-diacylglycerol synthetase (n-C18:0) | CTP + H+ + 1,2-dioctadecanoyl-sn-glycerol 3-phosphate => CDP-1,2-dioctadecanoylglycerol + Diphosphate | cytosol | 2.7.7.41 | WP_043591041.1 or WP_043639929.1 | -
CDAPPA180: CDP-Diacylglycerol pyrophostatase (n-C18:0) | CDP-1,2-dioctadecanoylglycerol + H2O => CMP + 2 H+ + 1,2-dioctadecanoyl-sn-glycerol 3-phosphate | cytosol | 3.6.1.26 | WP_043634993.1 | -
PAPA180: Phosphatidate phosphatase (n-C18:0) | H2O + 1,2-dioctadecanoyl-sn-glycerol 3-phosphate => 1,2-Diacyl-sn-glycerol (dioctadecanoyl, n-C18:0) + Phosphate | cytosol | - | WP_052370572.1 | -
DAGK180: Diacylglycerol kinase (n-C18:0) | 1,2-Diacyl-sn-glycerol (dioctadecanoyl, n-C18:0) + ATP => ADP + H+ + 1,2-dioctadecanoyl-sn-glycerol 3-phosphate | cytosol | - | WP_043635597.1 | -
PGSA180: Phosphatidylglycerol synthase (n-C18:0) | CDP-1,2-dioctadecanoylglycerol + Glycerol 3-phosphate => CMP + H+ + Phosphatidylglycerophosphate (dioctadecanoyl, n-C18:0) | cytosol | 2.7.8.5 | pgsA | -
PGPP180: Phosphatidylglycerol phosphate phosphatase (n-C18:0) | H2O + Phosphatidylglycerophosphate (dioctadecanoyl, n-C18:0) => Phosphatidylglycerol (dioctadecanoyl, n-C18:0) + Phosphate | cytosol | 3.1.3.27 | GYH29_RS12065 or WP_052370572.1 | -
PSSA180: Phosphatidylserine syntase (n-C18:0) | CDP-1,2-dioctadecanoylglycerol + L-Serine => CMP + H+ + Phosphatidylserine (dioctadecanoyl, n-C18:0) | cytosol | 2.7.8.8 | WP_043637518.1 | -
PSD180: Phosphatidylserine decarboxylase (n-C18:0) | H+ + Phosphatidylserine (dioctadecanoyl, n-C18:0) => CO2 + Phosphatidylethanolamine (dioctadecanoyl, n-C18:0) | cytosol | 4.1.1.65 | WP_043636836.1 | -
ACPPAT181: Acyl-(acyl carrier protein):phosphate acyltransferase (C18:1) | H+ + Cis-octadec-11-enoyl-[acyl-carrier protein] (n-C18:1) + Phosphate => Acyl carrier protein + Octadecanoyl-phosphate (n-C18:1) | cytosol | - | WP_043635858.1 or (acpP and WP_043635858.1) | -
APG3PAT181: Acyl-phosphate:glycerol-3-phosphate acyltransferase (C18:1) | Glycerol 3-phosphate + Octadecanoyl-phosphate (n-C18:1) => 1-octadec-11-enoyl-sn-glycerol 3-phosphate + H+ + Phosphate | cytosol | - | plsY | -
AGPAT181: 1-octadec-7-enoyl-sn-glycerol 3-phosphate O-acyltransferase (n-C18:1) | 1-octadec-11-enoyl-sn-glycerol 3-phosphate + Cis-octadec-11-enoyl-[acyl-carrier protein] (n-C18:1) => Acyl carrier protein + 1,2-dioctadec-11-enoyl-sn-glycerol 3-phosphate | cytosol | 2.3.1.51 | GYH29_RS17610 | -
DASYN181: CDP-diacylglycerol synthetase (n-C18:1) | CTP + H+ + 1,2-dioctadec-11-enoyl-sn-glycerol 3-phosphate => CDP-1,2-dioctadec-11-enoylglycerol + Diphosphate | cytosol | 2.7.7.41 | WP_043591041.1 or WP_043639929.1 | -
CDAPPA181: CDP-Diacylglycerol pyrophostatase (n-C18:1) | CDP-1,2-dioctadec-11-enoylglycerol + H2O => CMP + 2 H+ + 1,2-dioctadec-11-enoyl-sn-glycerol 3-phosphate | cytosol | 3.6.1.26 | WP_043634993.1 | -
PAPA181: Phosphatidate phosphatase (n-C18:1) | H2O + 1,2-dioctadec-11-enoyl-sn-glycerol 3-phosphate => 1,2-Diacyl-sn-glycerol (dioctadec-11-enoyl, n-C18:1) + Phosphate | cytosol | - | WP_052370572.1 | -
DAGK181: Diacylglycerol kinase (n-C18:1) | 1,2-Diacyl-sn-glycerol (dioctadec-11-enoyl, n-C18:1) + ATP => ADP + H+ + 1,2-dioctadec-11-enoyl-sn-glycerol 3-phosphate | cytosol | - | WP_043635597.1 | -
PGSA181: Phosphatidylglycerol synthase (n-C18:1) | CDP-1,2-dioctadec-11-enoylglycerol + Glycerol 3-phosphate => CMP + H+ + Phosphatidylglycerophosphate (dioctadec-11-enoyl, n-C18:1) | cytosol | 2.7.8.5 | pgsA | -
PGPP181: Phosphatidylglycerol phosphate phosphatase (n-C18:1) | H2O + Phosphatidylglycerophosphate (dioctadec-11-enoyl, n-C18:1) => Phosphatidylglycerol (dioctadec-11-enoyl, n-C18:1) + Phosphate | cytosol | 3.1.3.27 | GYH29_RS12065 or WP_052370572.1 | -
PSSA181: Phosphatidylserine syntase (n-C18:1) | CDP-1,2-dioctadec-11-enoylglycerol + L-Serine => CMP + H+ + Phosphatidylserine (dioctadec-11-enoyl, n-C18:1) | cytosol | 2.7.8.8 | WP_043637518.1 | -
PSD181: Phosphatidylserine decarboxylase (n-C18:1) | H+ + Phosphatidylserine (dioctadec-11-enoyl, n-C18:1) => CO2 + Phosphatidylethanolamine (dioctadec-11-enoyl, n-C18:1) | cytosol | 4.1.1.65 | WP_043636836.1 | -
GPDDA1: Glycerophosphodiester phosphodiesterase (Glycerophosphocholine) | Sn-Glycero-3-phosphocholine + H2O => Choline + Glycerol 3-phosphate + H+ | cytosol | 3.1.4.46 | WP_043633183.1 or WP_043642260.1 | -
G3PAT160: Glycerol-3-phosphate acyltransferase (C16:0) | Glycerol 3-phosphate + Palmitoyl-ACP (n-C16:0ACP) => 1-hexadecanoyl-sn-glycerol 3-phosphate + Acyl carrier protein | cytosol | 2.3.1.15 | WP_043638130.1 | -
G3PAT161: Glycerol-3-phosphate acyltransferase (C16:1) | Glycerol 3-phosphate + Cis-hexadec-9-enoyl-[acyl-carrier protein] (n-C16:1) => 1-hexadec-9-enoyl-sn-glycerol 3-phosphate + Acyl carrier protein | cytosol | 2.3.1.15 | WP_043638130.1 | -
G3PAT180: Glycerol-3-phosphate acyltransferase (C18:0) | Glycerol 3-phosphate + Octadecanoyl-ACP (n-C18:0ACP) => 1-octadecanoyl-sn-glycerol 3-phosphate + Acyl carrier protein | cytosol | 2.3.1.15 | WP_043638130.1 | -
G3PAT181: Glycerol-3-phosphate acyltransferase (C18:1) | Glycerol 3-phosphate + Cis-octadec-11-enoyl-[acyl-carrier protein] (n-C18:1) => 1-octadec-11-enoyl-sn-glycerol 3-phosphate + Acyl carrier protein | cytosol | 2.3.1.15 | WP_043638130.1 | -
G3PD1: Glycerol-3-phosphate dehydrogenase (NAD) | Glycerol 3-phosphate + Nicotinamide adenine dinucleotide <=> Dihydroxyacetone phosphate + H+ + Nicotinamide adenine dinucleotide - reduced | cytosol | 1.1.1.94 | WP_043637555.1 or WP_043639291.1 | -
G3PD2_1: Glycerol-3-phosphate dehydrogenase (NADP) | Dihydroxyacetone phosphate + H+ + Nicotinamide adenine dinucleotide phosphate - reduced => Glycerol 3-phosphate + Nicotinamide adenine dinucleotide phosphate | cytosol | 1.1.1.94 | WP_043637555.1 | -
GPDDA1pp: Glycerophosphodiester phosphodiesterase (Glycerophosphocholine) | Sn-Glycero-3-phosphocholine + H2O => Choline + Glycerol 3-phosphate + H+ | periplasm | 3.1.4.46 | WP_043633183.1 | -
GPDDA3: Glycerophosphodiester phosphodiesterase (Glycerophosphoserine) | Glycerophosphoserine + H2O => Glycerol 3-phosphate + H+ + L-Serine | cytosol | 3.1.4.46 | WP_043633183.1 or WP_043642260.1 | -